Pathway: Ubiquitin mediated proteolysis - Momordica charantia (bitter melon)
KEGG pathway mcha04120
Organism: Momordica charantia (bitter melon) (Eukaryotes > Plants > Eudicots > Cucumber family)
Derived from the reference map by orthology, which does not show that the pathway is active here.
Class: Genetic Information Processing > Folding, sorting and degradation

Genes
111010432: polyubiquitin [K08770]
111012248: polyubiquitin [K08770]
111009413: ubiquitin-60S ribosomal protein L40 [K02927]
111011559: ubiquitin-60S ribosomal protein L40 [K02927]
111017868: ubiquitin-60S ribosomal protein L40 [K02927]
111005021: ubiquitin-40S ribosomal protein S27a-like [K02977]
111005022: ubiquitin-40S ribosomal protein S27a-like [K02977]
111019064: ubiquitin-40S ribosomal protein S27a [K02977]
UBA1 (111017114): ubiquitin-activating enzyme E1 1 [K03178; EC 6.2.1.45]
SAE1A (111009065): SUMO-activating enzyme subunit 1B-1 [K10684; EC 6.2.1.45]
SAE2 (111015417): SUMO-activating enzyme subunit 2 isoform X1 [K10685; EC 6.2.1.45]
ECR1 (111009338): NEDD8-activating enzyme E1 catalytic subunit isoform X1 [K10686; EC 6.2.1.64]
111019110: ubiquitin-conjugating enzyme E2 2 [K10573; EC 2.3.2.23]
111019295: ubiquitin-conjugating enzyme E2 2 [K10573; EC 2.3.2.23]
111010030: probable ubiquitin-conjugating enzyme E2
